Organism: Cedecea neteri. Proteins placed by automatic annotation (unreviewed entries).

Sub-pathway: ADP-L-glycero-beta-D-manno-heptose from D-glycero-beta-D-manno-heptose 7-phosphate
Step 1 of 4: D-glycero-beta-D-manno-heptose-7-phosphate kinase (EC 2.7.1.167); D-glycero-beta-D-manno-heptose 1-phosphate adenylyltransferase (EC 2.7.7.70). Genes: hldE (JT31_09415, A0A089Q2W4)
  D-glycero-beta-D-manno-heptose 7-phosphate + ATP = D-glycero-beta-D-manno-heptose 1,7-bisphosphate + ADP + H(+) [RHEA:27473]
  D-glycero-beta-D-manno-heptose 1-phosphate + ATP + H(+) = ADP-D-glycero-beta-D-manno-heptose + diphosphate [RHEA:27465]
Step 2 of 4: D-glycero-beta-D-manno-heptose 1,7-bisphosphate 7-phosphatase (EC 3.1.3.82). Genes: JT31_08295 (A0A089RDI7)
  D-glycero-beta-D-manno-heptose 1,7-bisphosphate + H2O = D-glycero-beta-D-manno-heptose 1-phosphate + phosphate [RHEA:28518]
Step 4 of 4: ADP-glyceromanno-heptose 6-epimerase (EC 5.1.3.20). Genes: rfaD (JT31_12130, A0A089RFP9)
  ADP-D-glycero-beta-D-manno-heptose = ADP-L-glycero-beta-D-manno-heptose [RHEA:17577]

Pathway: ADP-L-glycero-beta-D-manno-heptose biosynthesis (nucleotide-sugar biosynthesis) in Cedecea neteri.
